Folate Metabolism in Alicyclobacillus contaminans DSM 17975
Subsystem of EMBL GEMs Alicyclobacillus contaminans DSM 17975, a genome-scale metabolic model of Alicyclobacillus contaminans DSM 17975. It holds 11 reactions and 10 genes.
The model file names no subsystems; reactions are grouped by the subsystem or pathway that their identifiers have in BiGG, VMH, KEGG or MetaCyc, so a group may be only a fragment of its pathway.

reaction | equation | compartment | EC | gene rule | PMID
GCALDD: Glycolaldehyde dehydrogenase | Glycolaldehyde + H2O + NAD+ => Glycolate + 2 H+ + NADH | cytosol | 1.2.1.21 | WP_026975051.1 or WP_026975823.1 or WP_035484891.1 | -
HPPK: 2-amino-4-hydroxy-6-hydroxymethyldihydropteridine diphosphokinase | ATP + 2 Amino 4 hydroxy 6 hydroxymethyl 7 8 dihydropteridine => AMP + H+ + 2 Amino 4 hydroxy 6 hydroxymethyl 7 8 dihydropteridine diphosphate | cytosol | - | WP_035487599.1 | -
FOLD3: Dihydropteroate synthase | 4-Aminobenzoate + 2 Amino 4 hydroxy 6 hydroxymethyl 7 8 dihydropteridine diphosphate => Dihydropteroate + Diphosphate | cytosol | 2.5.1.15 | WP_051322356.1 | -
MTHFD: Methylenetetrahydrofolate dehydrogenase (NADP) | 5,10-Methylenetetrahydrofolate + NADP+ <=> 5,10-Methenyltetrahydrofolate + NADPH | cytosol | 1.5.1.5 | WP_026973854.1 or WP_026975266.1 | -
MTHFC: Methenyltetrahydrofolate cyclohydrolase | H2O + 5,10-Methenyltetrahydrofolate <=> 10-Formyltetrahydrofolate + H+ | cytosol | 3.5.4.9 | WP_026973854.1 or WP_026975266.1 | -
FTHFD: Formyltetrahydrofolate deformylase | 10-Formyltetrahydrofolate + H2O => Formate + H+ + 5,6,7,8-Tetrahydrofolate | cytosol | 3.5.1.10 | WP_051322262.1 | -
FTHFLi: Formate-tetrahydrofolate ligase | ATP + Formate + 5,6,7,8-Tetrahydrofolate => 10-Formyltetrahydrofolate + ADP + Phosphate | cytosol | 6.3.4.3 | WP_026975266.1 | -
MTHFD2i: Methylenetetrahydrofolate dehydrogenase  NAD | 5,10-Methylenetetrahydrofolate + NAD+ => 5,10-Methenyltetrahydrofolate + NADH | cytosol | 1.5.1.15 | WP_026975266.1 | -
MTHFR3: 5 10 methylenetetrahydrofolatereductase  NADPH | 2 H+ + 5,10-Methylenetetrahydrofolate + NADPH => 5-Methyltetrahydrofolate + NADP+ | cytosol | 1.5.1.20 | WP_051321898.1 | -
DHFOR2: Dihydrofolate reductase | 7,8-Dihydrofolate + NADP+ <=> NADPH + Folate | cytosol | - | WP_026975366.1 | -
FOLR2: Folate reductase | NADPH + Folate => 7,8-Dihydrofolate + NADP+ | cytosol | 1.5.1.3 | WP_026975366.1 | -

Genes: WP_026975366.1, WP_051322356.1, WP_051322262.1, WP_026975266.1, WP_026975051.1, WP_026975823.1, WP_035484891.1, WP_035487599.1, WP_026973854.1, WP_051321898.1